Pathway: Arginine and proline metabolism - Hyperoodon ampullatus (northern bottlenose whale)
KEGG pathway hamp00330
Organism: Hyperoodon ampullatus (northern bottlenose whale)
Genes are placed on KEGG's reference pathway by orthology. The organism may not use every step.
Only part of this genome's gene assignments is listed here.
Class: Metabolism > Amino acid metabolism

## Creatine pathway (module M00047, complete in this genome)
Step 1: L-Arginine <=> Guanidinoacetate. L-Arginine + Glycine <=> L-Ornithine + Guanidinoacetate (R00565, EC 2.1.4.1). Catalysed by glycine amidinotransferase: GATM (307049859).
Step 2: Guanidinoacetate => Creatine. S-Adenosyl-L-methionine + Guanidinoacetate <=> S-Adenosyl-L-homocysteine + Creatine (R01883, EC 2.1.1.2). Catalysed by guanidinoacetate N-methyltransferase: GAMT (307052442).
Step 3: Creatine => Phosphocreatine. ATP + Creatine <=> ADP + Phosphocreatine (R01881, EC 2.7.3.2). Catalysed by creatine kinase: CKB (307049700), CKMT2 (307051782).
Step 4: Phosphocreatine => Creatinine. Phosphocreatine <=> Creatinine + Orthophosphate (R07420). Non-enzymatic.

## GABA biosynthesis, eukaryotes, putrescine => GABA (module M00135, partly present)
Step 1: Putrescine => N-Acetylputrescine. Reaction R01156.
Step 2: N-Acetylputrescine => N4-Acetylaminobutanal. N-Acetylputrescine + H2O + Oxygen <=> N4-Acetylaminobutanal + Ammonia + Hydrogen peroxide (R04025, EC 1.4.3.4). Catalysed by monoamine oxidase: MAOB (307069532).
Step 3: N4-Acetylaminobutanal => 4-Acetamidobutanoate. N4-Acetylaminobutanal + NAD+ + H2O <=> 4-Acetamidobutanoate + NADH + H+ (R05050, EC 1.2.1.3). Catalysed by aldehyde dehydrogenase family 9 member A1: ALDH9A1 (307049184).
Step 4: 4-Acetamidobutanoate => 4-Aminobutanoate. Reaction R01987.

## Proline biosynthesis, glutamate => proline (module M00015, partly present)
Step 1: L-Glutamate => L-Glutamyl 5-phosphate. ATP + L-Glutamate <=> ADP + L-Glutamyl 5-phosphate (R00239, EC 2.7.2.11). Catalysed by delta-1-pyrroline-5-carboxylate synthetase: ALDH18A1 (307059945).
Step 2: L-Glutamyl 5-phosphate => L-Glutamate 5-semialdehyde. L-Glutamate 5-semialdehyde + Orthophosphate + NADP+ <=> L-Glutamyl 5-phosphate + NADPH + H+ (R03313, EC 1.2.1.41). Catalysed by delta-1-pyrroline-5-carboxylate synthetase: ALDH18A1.
Step 3: L-Glutamate 5-semialdehyde <=> (S)-1-Pyrroline-5-carboxylate. L-Glutamate 5-semialdehyde <=> (S)-1-Pyrroline-5-carboxylate + H2O (R03314). Non-enzymatic.
Step 4: (S)-1-Pyrroline-5-carboxylate <=> L-Proline. Reaction R01251.

## Further reactions
  L-Arginine => Agmatine. L-Arginine <=> Agmatine + CO2 (R00566, EC 4.1.1.19). Catalysed by arginine decarboxylase: AZIN2 (307047754).
  L-Ornithine => Putrescine. L-Ornithine <=> Putrescine + CO2 (R00670, EC 4.1.1.17). Catalysed by ornithine decarboxylase: ODC1 (307064724).
  L-Arginine => N(omega)-Hydroxyarginine. L-Arginine + Oxygen + NADPH + H+ <=> N(omega)-Hydroxyarginine + NADP+ + H2O (R00558, EC 1.14.13.39). Catalysed by nitric-oxide synthase, brain: NOS1 (307062399); nitric-oxide synthase, inducible: NOS2 (307067292).
  N(omega)-Hydroxyarginine => Nitric oxide. NADPH + 2 N(omega)-Hydroxyarginine + 2 Oxygen + H+ <=> NADP+ + 2 Nitric oxide + 2 L-Citrulline + 2 H2O (R00111, EC 1.14.13.39). Catalysed by nitric-oxide synthase, brain: NOS1; nitric-oxide synthase, inducible: NOS2.
  4-Aminobutanoate => 4-Guanidinobutanoate. L-Arginine + 4-Aminobutanoate <=> L-Ornithine + 4-Guanidinobutanoate (R01989, EC 2.1.4.1). Catalysed by glycine amidinotransferase: GATM.
  4-Aminobutanoate => Homocarnosine. Homocarnosine + H2O <=> 4-Aminobutanoate + L-Histidine (R01992, EC 3.4.13.20). Catalysed by beta-Ala-His dipeptidase: CNDP1 (307062390).
  4-Aminobutyraldehyde => 4-Aminobutanoate. 4-Aminobutyraldehyde + NADP+ + H2O <=> 4-Aminobutanoate + NADPH + H+ (R01986, EC 1.2.1.3). Catalysed by aldehyde dehydrogenase family 9 member A1: ALDH9A1.
  4-Aminobutyraldehyde => 4-Aminobutanoate. 4-Aminobutyraldehyde + NAD+ + H2O <=> 4-Aminobutanoate + NADH + H+ (R02549, EC 1.2.1.3). Catalysed by aldehyde dehydrogenase family 9 member A1: ALDH9A1.
  L-erythro-4-Hydroxyglutamate => (4R)-4-Hydroxy-2-oxoglutarate. L-erythro-4-Hydroxyglutamate + 2-Oxoglutarate <=> (4R)-4-Hydroxy-2-oxoglutarate + L-Glutamate (R05052, EC 2.6.1.1). Catalysed by aspartate aminotransferase, mitochondrial: GOT2 (307067103).
  D-Proline => 1-Pyrroline-2-carboxylate. D-Proline + Oxygen <=> 1-Pyrroline-2-carboxylate + Hydrogen peroxide (R02894, EC 1.4.3.3). Catalysed by D-amino-acid oxidase: DAO (307062057).

## Modules complete in this genome
  Creatine pathway (M00047)
